Path2Models BMID000000140310: Valine, leucine and isoleucine biosynthesis
Organism: Herpetosiphon aurantiacus (strain ATCC 23779 / DSM 785)
24 reactions and 25 genes.
The model assigns no subsystems; reactions are grouped by the KEGG pathway of their KEGG reaction, so a group may be only a fragment of its pathway. Arrows are two-way because the pipeline did not curate directions.

1. R03898 (MNXR15483_i), EC 4.2.1.35
   H2O + citraconate(2-) ⇌ D-erythro-3-methylmalate(2-)  (intracellular)
   Genes: Haur_4440 or Haur_4441
   KEGG R03898

2. (2R,3S)-3-methylmalate:NAD+ oxidoreductase (MNXR14719_i), EC 1.1.1.85, 1.1.1.n5
   NADH(2-) + CO(2) + 2-oxobutanoate ⇌ D-erythro-3-methylmalate(2-) + NAD(+)  (intracellular)
   Genes: Haur_4439
   KEGG R00994

3. 3-Isopropylmalate:NAD+ oxidoreductase (MNXR3132_i), EC 1.1.1.85
   H(+) + NADH(2-) + (2S)-2-isopropyl-3-oxosuccinate(2-) ⇌ NAD(+) + (2R,3S)-3-isopropylmalate(2-)  (intracellular)
   Genes: Haur_4439 or MetaCyc_GHYA_3341_MONOMER or MetaCyc_GHYA_4494_MONOMER
   KEGG R04426

4. 3-Isopropylmalate hydro-lyase (MNXR3133_i), EC 4.2.1.33
   (2R,3S)-3-isopropylmalate(2-) ⇌ 2-isopropylmaleate(2-) + H2O  (intracellular)
   Genes: Haur_4440 or Haur_4441 or MetaCyc_GHYA_3340_MONOMER or MetaCyc_GHYA_3339_MONOMER or MetaCyc_GHYA_4495_MONOMER or MetaCyc_GHYA_4496_MONOMER
   KEGG R04001

5. 2-Isopropylmalate hydro-lyase (MNXR3134_i), EC 4.2.1.33
   (2S)-2-isopropylmalate(2-) ⇌ 2-isopropylmaleate(2-) + H2O  (intracellular)
   Genes: Haur_4440 or Haur_4441 or MetaCyc_GHYA_3340_MONOMER or MetaCyc_GHYA_3339_MONOMER or MetaCyc_GHYA_4495_MONOMER or MetaCyc_GHYA_4496_MONOMER
   KEGG R03968

6. L-leucine:NAD+ oxidoreductase (deaminating) (MNXR5732_i), EC 1.4.1.9
   H(+) + NADH(2-) + NH4(+) + 4-methyl-2-oxopentanoate ⇌ L-leucine zwitterion + H2O + NAD(+)  (intracellular)
   Genes: Haur_3362 or Haur_4443
   KEGG R01088

7. L-Leucine:2-oxoglutarate aminotransferase (MNXR31792_i), EC 2.6.1.42, 2.6.1.6, 2.6.1.67
   4-methyl-2-oxopentanoate + L-glutamate ⇌ L-leucine zwitterion + 2-oxoglutarate  (intracellular)
   Genes: Haur_3362 or Haur_4443 or MetaCyc_GHYA_3399_MONOMER or MetaCyc_GHYA_4498_MONOMER
   KEGG R01090

8. L-Valine:2-oxoglutarate aminotransferase (MNXR32586_i), EC 2.6.1.42, 2.6.1.6
   3-methyl-2-oxobutanoate + L-glutamate ⇌ L-valine zwitterion + 2-oxoglutarate  (intracellular)
   Genes: Haur_3362 or Haur_4443 or MetaCyc_GHYA_3399_MONOMER or MetaCyc_GHYA_4498_MONOMER
   KEGG R01214

9. L-Isoleucine:2-oxoglutarate aminotransferase (MNXR31743_i), EC 2.6.1.42, 2.6.1.67
   2-oxoglutarate + L-isoleucine zwitterion ⇌ (S)-3-methyl-2-oxovalerate + L-glutamate  (intracellular)
   Genes: Haur_3362 or Haur_4443 or MetaCyc_GHYA_3399_MONOMER or MetaCyc_GHYA_4498_MONOMER
   KEGG R02199

10. (R)-2,3-Dihydroxy-3-methylpentanoate hydro-lyase (MNXR1536_i), EC 4.2.1.9
   H2O + (S)-3-methyl-2-oxovalerate ⇌ (2R,3R)-2,3-dihydroxy-3-methylpentanoate  (intracellular)
   Genes: Haur_4450 or MetaCyc_GHYA_4505_MONOMER
   KEGG R05070

11. (R)-2,3-Dihydroxy-3-methylpentanoate:NADP+ oxidoreductase (isomerizing) (MNXR15892_i), EC 1.1.1.86
   H(+) + (R)-3-hydroxy-3-methyl-2-oxopentanoate + NADPH ⇌ (2R,3R)-2,3-dihydroxy-3-methylpentanoate + NADP(+)  (intracellular)
   Genes: Haur_4447
   KEGG R05068

12. (R)-2,3-Dihydroxy-3-methylbutanoate:NADP+ oxidoreductase (isomerizing) (MNXR15675_i), EC 1.1.1.86
   H(+) + 3-hydroxy-3-methyl-2-oxobutanoate + NADPH ⇌ NADP(+) + 2,3-dihydroxy-3-methylbutanoate  (intracellular)
   Genes: Haur_4447
   KEGG R04440

13. 2,3-Dihydroxy-3-methylbutanoate hydro-lyase (MNXR1535_i), EC 4.2.1.9
   2,3-dihydroxy-3-methylbutanoate ⇌ H2O + 3-methyl-2-oxobutanoate  (intracellular)
   Genes: Haur_4450 or MetaCyc_GHYA_4505_MONOMER
   KEGG R01209, R04441

14. acetyl-CoA:3-methyl-2-oxobutanoate C-acetyltransferase (thioester-hydrolysing, carboxymethyl-forming) (MNXR3135_i), EC 2.3.3.13, 4.1.3.12
   H2O + acetyl-CoA(4-) + 3-methyl-2-oxobutanoate ⇌ H(+) + CoA + (2S)-2-isopropylmalate(2-)  (intracellular)
   Genes: Haur_4444 or Haur_4446 or MetaCyc_GHYA_4501_MONOMER
   KEGG R01213

15. L-Valine:pyruvate aminotransferase (MNXR5342_i), EC 2.6.1.66
   3-methyl-2-oxobutanoate + L-alanine zwitterion ⇌ L-valine zwitterion + pyruvate  (intracellular)
   Genes: Haur_3362 or Haur_4443
   KEGG R01215

16. pyruvate:2-oxobutanoate acetaldehydetransferase (decarboxylating) (MNXR385_i), EC 2.2.1.6, 4.1.3.18
   H(+) + 2-oxobutanoate + pyruvate ⇌ (S)-2-hydroxy-2-ethyl-3-oxobutanoate + CO(2)  (intracellular)
   Genes: Haur_4448 or Haur_4449 or MetaCyc_GHYA_4503_MONOMER or MetaCyc_GHYA_4504_MONOMER
   KEGG R08648

17. (S)-2-Aceto-2-hydroxybutanoate:NADP+ oxidoreductase (isomerizing) (MNXR15893_i), EC 1.1.1.86, 5.4.99.3
   (S)-2-hydroxy-2-ethyl-3-oxobutanoate ⇌ (R)-3-hydroxy-3-methyl-2-oxopentanoate  (intracellular)
   Genes: Haur_4447
   KEGG R05069

18. pyruvate:pyruvate acetaldehydetransferase (decarboxylating) (MNXR392_i), EC 2.2.1.6, 4.1.3.18
   H(+) + 2 pyruvate ⇌ CO(2) + 2-acetyllactate  (intracellular)
   Genes: Haur_4448 or Haur_4449 or MetaCyc_GHYA_4503_MONOMER or MetaCyc_GHYA_4504_MONOMER
   KEGG R00006, R00226

19. 2-Acetolactate methylmutase (MNXR6714_i), EC 1.1.1.86, 5.4.99.3
   3-hydroxy-3-methyl-2-oxobutanoate ⇌ 2-acetyllactate  (intracellular)
   Genes: Haur_4447
   KEGG R03052, R05071

20. R01652 (MNXR3962_i), EC 1.1.1.85
   H(+) + (2S)-2-isopropyl-3-oxosuccinate(2-) ⇌ CO(2) + 4-methyl-2-oxopentanoate  (intracellular)
   Genes: Haur_4439
   KEGG R01652

21. L-Valine:NAD+ oxidoreductase(deaminating) (MNXR14818_i), EC 1.4.1.23, 1.4.1.9
   H(+) + NADH(2-) + NH4(+) + 3-methyl-2-oxobutanoate ⇌ L-valine zwitterion + H2O + NAD(+)  (intracellular)
   Genes: Haur_3362 or Haur_4443
   KEGG R01434

22. L-Isoleucine:NAD+ oxidoreductase(deaminating) (MNXR14982_i), EC 1.4.1.9
   H2O + L-isoleucine zwitterion + NAD(+) ⇌ H(+) + NADH(2-) + NH4(+) + (S)-3-methyl-2-oxovalerate  (intracellular)
   Genes: Haur_3362 or Haur_4443
   KEGG R02196

23. L-threonine ammonia-lyase (2-oxobutanoate-forming) (MNXR5058_i), EC 4.3.1.19
   NH4(+) + 2-oxobutanoate ⇌ L-threonine zwitterion  (intracellular)
   Genes: Haur_0952 or MetaCyc_GHYA_966_MONOMER
   KEGG R00996

24. (R)-2-Methylmalate hydro-lyase (MNXR7636_i), EC 4.2.1.35
   H2O + citraconate(2-) ⇌ D-citramalate(2-)  (intracellular)
   Genes: Haur_4440 or Haur_4441
   KEGG R03896

Genes: Haur_0952, MetaCyc_GHYA_966_MONOMER, Haur_3362, Haur_4443, MetaCyc_GHYA_3399_MONOMER, MetaCyc_GHYA_4498_MONOMER, Haur_4440, Haur_4441, Haur_4439, Haur_4447, MetaCyc_GHYA_3340_MONOMER, MetaCyc_GHYA_3339_MONOMER, MetaCyc_GHYA_4495_MONOMER, MetaCyc_GHYA_4496_MONOMER, MetaCyc_GHYA_3341_MONOMER, MetaCyc_GHYA_4494_MONOMER, Haur_4444, Haur_4446, MetaCyc_GHYA_4501_MONOMER, Haur_4450, MetaCyc_GHYA_4505_MONOMER, Haur_4448, Haur_4449, MetaCyc_GHYA_4503_MONOMER, MetaCyc_GHYA_4504_MONOMER